Organism: Lactuca sativa
Source: MapMan bin assignment (PLAZA 5.0)

Genes assigned to this bin (6):
Lsat_1_v5_gn_1_16440, Lsat_1_v5_gn_2_33180, Lsat_1_v5_gn_3_110380, Lsat_1_v5_gn_4_149681, Lsat_1_v5_gn_5_120141, Lsat_1_v5_gn_5_26401

MapMan bin: RNA biosynthesis > transcriptional regulation > transcription factor (SRS)
Identifier: 15.5.45
Parent bin: RNA biosynthesis > transcriptional regulation
